EMBL GEMs Ferrimonas futtsuensis DSM 18154: Sulfur metabolism
Organism: Ferrimonas futtsuensis DSM 18154
3 reactions and 4 genes.
The model file names no subsystems; reactions are grouped by the subsystem or pathway that their identifiers have in BiGG, VMH, KEGG or MetaCyc, so a group may be only a fragment of its pathway.

reaction | equation | compartment | EC | gene rule | PMID
FDMOtau: FMNH2 dependent monooxygenase | Reduced FMN + O2 + Taurine => Aminoacetaldehyde + FMN + H+ + H2O + Sulfite | cytosol | - | - | -
ALDD31: Aminoacetaldehyde oxidation | Aminoacetaldehyde + H2O + NAD+ => Glycine + 2 H+ + NADH | cytosol | - | WP_028109378.1 or WP_028110840.1 | -
SULRi: Sulfite reductase (NADPH2) | 5 H+ + 3 NADPH + Sulfite => 3 H2O + Hydrogen sulfide + 3 NADP+ | cytosol | 1.8.1.2 | WP_028110009.1 and WP_028110010.1 | -

Genes: WP_028109378.1, WP_028110840.1, WP_028110009.1, WP_028110010.1